A KEGG organism pathway
Organism: Streptococcus parapneumoniae (Prokaryotes > Bacteria > Bacilli > Streptococcus)
The steps and any description are KEGG's general ones. This genome's genes are matched to them by orthology.
Only part of this genome's gene assignments is listed here.

Reactions:
- D-Glucose 1-phosphate => UDP-glucose. UTP + D-Glucose 1-phosphate <=> Diphosphate + UDP-glucose (R00289, EC 2.7.7.9). Catalysed by UTP--glucose-1-phosphate uridylyltransferase: galU (SP4011_01850).
- D-Ribulose 5-phosphate <=> D-Xylulose 5-phosphate (R01529, EC 5.1.3.1). Catalysed by ribulose-phosphate 3-epimerase: rpe (SP4011_02820).
- D-Ribitol 5-phosphate <=> D-Ribulose 5-phosphate. D-Ribitol 5-phosphate + NADP+ <=> D-Ribulose 5-phosphate + NADPH + H+ (R01525, EC 1.1.1.405). Catalysed by ribitol-5-phosphate 2-dehydrogenase (NADP+): tarJ (SP4011_08960).
- D-Ribitol 5-phosphate <=> CDP-ribitol. CTP + D-Ribitol 5-phosphate <=> Diphosphate + CDP-ribitol (R02921, EC 2.7.7.40). Catalysed by D-ribitol-5-phosphate cytidylyltransferase: tarI (SP4011_08950).

This pathway is Pentose and glucuronate interconversions - Streptococcus parapneumoniae.
KEGG pathway spam00040
Class: Metabolism > Carbohydrate metabolism
